Protein glycosylation in Calocera viscosa TUFC12733

Class: Protein modification. Proteins placed by automatic annotation (unreviewed entries).

Member: UDP-N-acetylglucosamine--dolichyl-phosphate N-acetylglucosaminephosphotransferase (EC 2.7.8.15). Genes: CALVIDRAFT_485591 (A0A167JH97), CALVIDRAFT_477974 (A0A167PFI6)
  a di-trans,poly-cis-dolichyl phosphate + UDP-N-acetyl-alpha-D-glucosamine = an N-acetyl-alpha-D-glucosaminyl-diphospho-di-trans,poly-cis-dolichol + UMP [RHEA:13289]
Member: dolichyldiphosphatase (EC 3.6.1.43). Genes: CALVIDRAFT_519674 (A0A167IRE7)
  a di-trans,poly-cis-dolichyl diphosphate + H2O = a di-trans,poly-cis-dolichyl phosphate + phosphate + H(+) [RHEA:14385]
Member: alpha-1,6-mannosyl-glycoprotein 6-beta-N-acetylglucosaminyltransferase (EC 2.4.1.155). Genes: CALVIDRAFT_506386 (A0A167GQU8)
  N(4)-{beta-D-GlcNAc-(1->2)-[beta-D-GlcNAc-(1->4)]-alpha-D-Man-(1->3)-[beta-D-GlcNAc-(1->2)-alpha-D-Man-(1->6)]-beta-D-Man-(1->4)-beta-D-GlcNAc-(1->4)-beta-D-GlcNAc}-L-asparaginyl-[protein] + UDP-N-acetyl-alpha-D-glucosamine = N(4)-{beta-D-GlcNAc-(1->2)-[beta-D-GlcNAc-(1->4)]-alpha-D-Man-(1->3)-[beta-D-GlcNAc-(1->2)-[beta-D-GlcNAc-(1->6)]-alpha-D-Man-(1->6)]-beta-D-Man-(1->4)-beta-D-GlcNAc-(1->4)-beta-D-GlcNAc}-L-asparaginyl-[protein] + UDP + H(+) [RHEA:16921]
Member: dolichyl-phosphate-mannose--protein mannosyltransferase (EC 2.4.1.109). Genes: CALVIDRAFT_477251 (A0A167PZ98)
  a di-trans,poly-cis-dolichyl beta-D-mannosyl phosphate + L-seryl-[protein] = 3-O-(alpha-D-mannosyl)-L-seryl-[protein] + a di-trans,poly-cis-dolichyl phosphate + H(+) [RHEA:17377]
  a di-trans,poly-cis-dolichyl beta-D-mannosyl phosphate + L-threonyl-[protein] = 3-O-(alpha-D-mannosyl)-L-threonyl-[protein] + a di-trans,poly-cis-dolichyl phosphate + H(+) [RHEA:53396]
Member: dolichyl-phosphate beta-D-mannosyltransferase (EC 2.4.1.83). Genes: CALVIDRAFT_541266 (A0A167HWW6)
  a di-trans,poly-cis-dolichyl phosphate + GDP-alpha-D-mannose = a di-trans,poly-cis-dolichyl beta-D-mannosyl phosphate + GDP [RHEA:21184]
Member: dolichyl-diphosphooligosaccharide--protein glycotransferase (EC 2.4.99.18). Genes: CALVIDRAFT_503707 (A0A167IQJ9)
  a di-trans,poly-cis-dolichyl diphosphooligosaccharide + L-asparaginyl-[protein] = N(4)-(oligosaccharide-(1->4)-N-acetyl-beta-D-glucosaminyl-(1->4)-N-acetyl-beta-D-glucosaminyl)-L-asparaginyl-[protein] + a di-trans,poly-cis-dolichyl diphosphate + H(+) [RHEA:22980]
Member: GDP-Man:Man1GlcNAc2-PP-dolichol alpha-1,3-mannosyltransferase (EC 2.4.1.132); GDP-Man:Man2GlcNAc2-PP-dolichol alpha-1,6-mannosyltransferase (EC 2.4.1.257). Genes: CALVIDRAFT_541018 (A0A167I856)
  a beta-D-Man-(1->4)-beta-D-GlcNAc-(1->4)-alpha-D-GlcNAc-diphospho-di-trans,poly-cis-dolichol + GDP-alpha-D-mannose = an alpha-D-Man-(1->3)-beta-D-Man-(1->4)-beta-D-GlcNAc-(1->4)-alpha-D-GlcNAc-diphospho-di-trans,poly-cis-dolichol + GDP + H(+) [RHEA:29515]
  an alpha-D-Man-(1->3)-beta-D-Man-(1->4)-beta-D-GlcNAc-(1->4)-alpha-D-GlcNAc-diphospho-di-trans,poly-cis-dolichol + GDP-alpha-D-mannose = an alpha-D-Man-(1->3)-[alpha-D-Man-(1->6)]-beta-D-Man-(1->4)-beta-D-GlcNAc-(1->4)-alpha-D-GlcNAc-diphospho-di-trans,poly-cis-dolichol + GDP + H(+) [RHEA:29519]
Member: GDP-Man:Man3GlcNAc2-PP-dolichol alpha-1,2-mannosyltransferase (EC 2.4.1.131). Genes: CALVIDRAFT_514183 (A0A167MND3)
  an alpha-D-Man-(1->3)-[alpha-D-Man-(1->6)]-beta-D-Man-(1->4)-beta-D-GlcNAc-(1->4)-alpha-D-GlcNAc-diphospho-di-trans,poly-cis-dolichol + 2 GDP-alpha-D-mannose = an alpha-D-Man-(1->2)-alpha-D-Man-(1->2)-alpha-D-Man-(1->3)-[alpha-D-Man-(1->6)]-beta-D-Man-(1->4)-beta-D-GlcNAc-(1->4)-alpha-D-GlcNAc-diphospho-di-trans,poly-cis-dolichol + 2 GDP + 2 H(+) [RHEA:29523]
Member: dolichyl-P-Man:Man5GlcNAc2-PP-dolichol alpha-1,3-mannosyltransferase (EC 2.4.1.258). Genes: CALVIDRAFT_534380 (A0A167Q4E1)
  an alpha-D-Man-(1->2)-alpha-D-Man-(1->2)-alpha-D-Man-(1->3)-[alpha-D-Man-(1->6)]-beta-D-Man-(1->4)-beta-D-GlcNAc-(1->4)-alpha-D-GlcNAc-diphospho-di-trans,poly-cis-dolichol + a di-trans,poly-cis-dolichyl beta-D-mannosyl phosphate = an alpha-D-Man-(1->2)-alpha-D-Man-(1->2)-alpha-D-Man-(1->3)-[alpha-D-Man-(1->3)-alpha-D-Man-(1->6)]-beta-D-Man-(1->4)-beta-D-GlcNAc-(1->4)-alpha-D-GlcNAc-diphospho-di-trans,poly-cis-dolichol + a di-trans,poly-cis-dolichyl phosphate + H(+) [RHEA:29527]
Member: dolichyl-P-Man:Man7GlcNAc2-PP-dolichol alpha-1,6-mannosyltransferase (EC 2.4.1.260). Genes: CALVIDRAFT_542480 (A0A167GMG0)
  an alpha-D-Man-(1->2)-alpha-D-Man-(1->2)-alpha-D-Man-(1->3)-[alpha-D-Man-(1->2)-alpha-D-Man-(1->3)-alpha-D-Man-(1->6)]-beta-D-Man-(1->4)-beta-D-GlcNAc-(1->4)-alpha-D-GlcNAc-diphospho-di-trans,poly-cis-dolichol + a di-trans,poly-cis-dolichyl beta-D-mannosyl phosphate = an alpha-D-Man-(1->2)-alpha-D-Man-(1->2)-alpha-D-Man-(1->3)-[alpha-D-Man-(1->2)-alpha-D-Man-(1->3)-[alpha-D-Man-(1->6)]-alpha-D-Man-(1->6)]-beta-D-Man-(1->4)-beta-D-GlcNAc-(1->4)-alpha-D-GlcNAc-diphospho-di-trans,poly-cis-dolichol + a di-trans,poly-cis-dolichyl phosphate + H(+) [RHEA:29535]
Member: dolichyl-P-Glc:Glc1Man9GlcNAc2-PP-dolichol alpha-1,3-glucosyltransferase (EC 2.4.1.265). Genes: CALVIDRAFT_554089 (A0A167NRW5)
  an alpha-D-Glc-(1->3)-alpha-D-Man-(1->2)-alpha-D-Man-(1->2)-alpha-D-Man-(1->3)-[alpha-D-Man-(1->2)-alpha-D-Man-(1->3)-[alpha-D-Man-(1->2)-alpha-D-Man-(1->6)]-alpha-D-Man-(1->6)]-beta-D-Man-(1->4)-beta-D-GlcNAc-(1->4)-alpha-D-GlcNAc-diphospho-di-trans,poly-cis-dolichol + a di-trans,poly-cis-dolichyl beta-D-glucosyl phosphate = an alpha-D-Glc-(1->3)-alpha-D-Glc-(1->3)-alpha-D-Man-(1->2)-alpha-D-Man-(1->2)-alpha-D-Man-(1->3)-[alpha-D-Man-(1->2)-alpha-D-Man-(1->3)-[alpha-D-Man-(1->2)-alpha-D-Man-(1->6)]-alpha-D-Man-(1->6)]-beta-D-Man-(1->4)-beta-D-GlcNAc-(1->4)-alpha-D-GlcNAc-diphospho-di-trans,poly-cis-dolichol + a di-trans,poly-cis-dolichyl phosphate + H(+) [RHEA:31307]
Member: ditrans,polycis-polyprenyl diphosphate synthase [(2E,6E)-farnesyl diphosphate specific] (EC 2.5.1.87). Genes: CALVIDRAFT_537447 (A0A167M2K1)
  n isopentenyl diphosphate + (2E,6E)-farnesyl diphosphate = a di-trans,poly-cis-polyprenyl diphosphate + n diphosphate [RHEA:53008]
Member: dolichyl-phosphate-mannose--protein mannosyltransferase (EC 2.4.1.109). Genes: CALVIDRAFT_539700 (A0A167JPP1), CALVIDRAFT_507993 (A0A167RZZ5)
  a di-trans,poly-cis-dolichyl beta-D-mannosyl phosphate + L-threonyl-[protein] = 3-O-(alpha-D-mannosyl)-L-threonyl-[protein] + a di-trans,poly-cis-dolichyl phosphate + H(+) [RHEA:53396]
  a di-trans,poly-cis-dolichyl beta-D-mannosyl phosphate + L-seryl-[protein] = 3-O-(alpha-D-mannosyl)-L-seryl-[protein] + a di-trans,poly-cis-dolichyl phosphate + H(+) [RHEA:17377]
Other members. Genes: CALVIDRAFT_489924 (A0A167GQA2), CALVIDRAFT_487212 (A0A167IIH7), CALVIDRAFT_546728 (A0A167J4E4), CALVIDRAFT_518092 (A0A167JZI6), CALVIDRAFT_539248 (A0A167K2Q8), CALVIDRAFT_172362 (A0A167KX53), CALVIDRAFT_555776 (A0A167L733), CALVIDRAFT_537710 (A0A167LID9), CALVIDRAFT_537113 (A0A167M4Z8), CALVIDRAFT_510229 (A0A167QSA7)
